Organism: Fusobacterium gonidiaformans 3-1-5R. Proteins placed by automatic annotation (unreviewed entries).

Member: gamma-glutamyltransferase (EC 2.3.2.2); glutathione gamma-glutamate hydrolase (EC 3.4.19.13). Genes: ggt (FSBG_00504, E5BFX6)
  an N-terminal (5-L-glutamyl)-[peptide] + an alpha-amino acid = 5-L-glutamyl amino acid + an N-terminal L-alpha-aminoacyl-[peptide] [RHEA:23904]
  glutathione + H2O = L-cysteinylglycine + L-glutamate [RHEA:28807]
  an S-substituted glutathione + H2O = an S-substituted L-cysteinylglycine + L-glutamate [RHEA:59468]

Pathway: glutathione metabolism (sulfur metabolism) in Fusobacterium gonidiaformans 3-1-5R.
